CREB phosphorylation

Organism: Rattus norvegicus
Source: Reactome R-RNO-199920

Inferred computationally, by protein orthology, from the curated human pathway; names of forms and residue numbers follow that pathway's proteins.

Parent pathway: MAPK targets/ Nuclear events mediated by MAP kinases; Nuclear Events (kinase and transcription factor activation)

Steps (the source gives no order):

Step 1: MSK1 activates CREB
Equation: ATP + CREB1 -> phospho-Creb1 + ADP
Takes place in: nucleoplasm
Catalysed by: p-S212,S360,S376,T581-RPS6KA5 (Rps6ka5), protein serine/threonine kinase activity (EC 2.7.11.-)
Where:
  phospho-Creb1: with O-phospho-L-serine at 133
  p-S212,S360,S376,T581-RPS6KA5 (Rps6ka5): with O-phospho-L-serine at 376, O-phospho-L-threonine at 581, O-phospho-L-serine at 360, O-phospho-L-serine at 212
Evidence (PubMed): 9687510
Follows, from another pathway: ERK1/2 phosphorylates MSK1 (in NCAM signaling for neurite out-growth); p38MAPK phosphorylates MSK1 (in ERK/MAPK targets)

Step 2: MSK1 activates ATF1
Equation: ATP + ATF1 -> phospho-Atf1 + ADP
Takes place in: nucleoplasm
Catalysed by: p-S212,S360,S376,T581-RPS6KA5 (Rps6ka5), protein serine/threonine kinase activity (EC 2.7.11.-)
Where:
  phospho-Atf1: with O-phospho-L-serine at 63
Evidence (PubMed): 12414794
Follows, from another pathway: ERK1/2 phosphorylates MSK1 (in NCAM signaling for neurite out-growth); p38MAPK phosphorylates MSK1 (in ERK/MAPK targets)

Step 3: RSK1/2/3 phosphorylates CREB at Serine 119
Equation: ATP + CREB1 -> phospho-Creb1 + ADP
Takes place in: nucleoplasm
Catalysed by: Phospho-Ribosomal protein S6 kinase, protein serine/threonine kinase activity (EC 2.7.11.-)
Where:
  Phospho-Ribosomal protein S6 kinase = any of p-4S,T359,T573-RPS6KA1 (Rps6ka1), phospho-Rps6ka2 {O-phospho-L-serine at 218, O-phospho-L-serine at 360, O-phospho-L-serine at 377, O-phospho-L-serine at 730, O-phospho-L-threonine at 356, O-phospho-L-threonine at 570}, phospho-Rps6ka3 {O-phospho-L-serine at 227, O-phospho-L-serine at 369, O-phospho-L-serine at 386, O-phospho-L-serine at 715, O-phospho-L-threonine at 231, O-phospho-L-threonine at 365}
  p-4S,T359,T573-RPS6KA1 (Rps6ka1): with O-phospho-L-serine at 221, O-phospho-L-serine at 363, O-phospho-L-serine at 380, O-phospho-L-serine at 732, O-phospho-L-threonine at 359, O-phospho-L-threonine at 573
Evidence (PubMed): 9770464
Follows, from another pathway: ERK1/2/5 activate RSK1/2/3 (in Senescence-Associated Secretory Phenotype (SASP))

Step 4: MAPKAPK2 phosphorylates CREB at Serine 133
Equation: ATP + CREB1 -> phospho-Creb1 + ADP
Takes place in: nucleoplasm
Catalysed by: p-T222,S272-MAPKAPK2 (Mapkapk2), protein serine/threonine kinase activity (EC 2.7.11.-)
Where:
  p-T222,S272-MAPKAPK2 (Mapkapk2): with O-phospho-L-threonine at 222, O-phospho-L-serine at 272
Evidence (PubMed): 7551568

Participating genes (7): Atf1, Creb1, Mapkapk2, Rps6ka1, Rps6ka2, Rps6ka3, Rps6ka5